# Alanine, aspartate and glutamate metabolism - Thermogutta terrifontis
KEGG pathway ttf00250
Organism: Thermogutta terrifontis (Prokaryotes > Bacteria > Planctomycetota > Thermogutta)
Projected from a reference pathway through KEGG orthologs, so not all of it need apply to this organism.
Class: Metabolism > Amino acid metabolism

Reactions:
* L-Glutamate <=> Ammonia + 2-Oxoglutarate. L-Glutamate + NADP+ + H2O <=> 2-Oxoglutarate + Ammonia + NADPH + H+ (R00248, EC 1.4.1.13). Catalysed by glutamate synthase (NADPH) small chain: THTE_0668.
* L-Glutamine + 2-Oxoglutarate => L-Glutamate. 2 L-Glutamate + NADP+ <=> L-Glutamine + 2-Oxoglutarate + NADPH + H+ (R00114, EC 1.4.1.13). Catalysed by glutamate synthase (NADPH) small chain: THTE_0668.
* L-Glutamate => L-Glutamine. ATP + L-Glutamate + Ammonia <=> ADP + Orthophosphate + L-Glutamine (R00253, EC 6.3.1.2). Catalysed by glutamine synthetase: THTE_1580.
* L-Glutamine => Ammonia + L-Glutamate. L-Glutamine + H2O <=> L-Glutamate + Ammonia (R00256, EC 3.5.1.2, 6.3.5.5). Catalysed by carbamoyl-phosphate synthase large subunit: THTE_0836, THTE_1296; carbamoyl-phosphate synthase small subunit: THTE_4194; phosphoribosylformylglycinamidine synthase subunit PurQ / glutaminase: THTE_0188.
* L-Glutamine => Carbamoyl phosphate. 2 ATP + L-Glutamine + HCO3- + H2O <=> 2 ADP + Orthophosphate + L-Glutamate + Carbamoyl phosphate (R00575, EC 6.3.5.5). Catalysed by carbamoyl-phosphate synthase large subunit: THTE_0836, THTE_1296; carbamoyl-phosphate synthase small subunit: THTE_4194.
* L-Glutamine => D-Glucosamine 6-phosphate. L-Glutamine + D-Fructose 6-phosphate <=> L-Glutamate + D-Glucosamine 6-phosphate (R00768, EC 2.6.1.16). Catalysed by glutamine---fructose-6-phosphate transaminase (isomerizing): THTE_1437, THTE_4380.
* L-Glutamine => 5-Phosphoribosylamine. 5-Phosphoribosylamine + Diphosphate + L-Glutamate <=> L-Glutamine + 5-Phospho-alpha-D-ribose 1-diphosphate + H2O (R01072, EC 2.4.2.14). Catalysed by amidophosphoribosyltransferase: THTE_0932.
* Pyruvate => L-Alanine. L-Alanine + NAD+ + H2O <=> Pyruvate + Ammonia + NADH + H+ (R00396, EC 1.4.1.1). Catalysed by alanine dehydrogenase: THTE_4192.
* L-Aspartate <=> Oxaloacetate. L-Aspartate + 2-Oxoglutarate <=> Oxaloacetate + L-Glutamate (R00355, EC 2.6.1.1). Catalysed by aspartate aminotransferase: THTE_3651.
* L-Aspartate => Oxaloacetate. L-Aspartate + H2O + Oxygen <=> Oxaloacetate + Ammonia + Hydrogen peroxide (R00357, EC 1.4.3.16). Catalysed by L-aspartate oxidase: THTE_3287.
* L-Aspartate <=> L-Asparagine. ATP + L-Aspartate + L-Glutamine + H2O <=> AMP + Diphosphate + L-Asparagine + L-Glutamate (R00578, EC 6.3.5.4). Catalysed by asparagine synthase (glutamine-hydrolysing): THTE_1292.
* L-Aspartate => N6-(1,2-Dicarboxyethyl)-AMP. GTP + IMP + L-Aspartate <=> GDP + Orthophosphate + N6-(1,2-Dicarboxyethyl)-AMP (R01135, EC 6.3.4.4). Catalysed by adenylosuccinate synthase: THTE_1879.
* N6-(1,2-Dicarboxyethyl)-AMP => Fumarate. N6-(1,2-Dicarboxyethyl)-AMP <=> Fumarate + AMP (R01083, EC 4.3.2.2). Catalysed by adenylosuccinate lyase: THTE_1692.
* L-Aspartate => N-Carbamoyl-L-aspartate. Carbamoyl phosphate + L-Aspartate <=> Orthophosphate + N-Carbamoyl-L-aspartate (R01397, EC 2.1.3.2). Catalysed by aspartate carbamoyltransferase catalytic subunit: THTE_1156.
* L-Aspartate => N-(L-Arginino)succinate. ATP + L-Citrulline + L-Aspartate <=> AMP + Diphosphate + N-(L-Arginino)succinate (R01954, EC 6.3.4.5). Catalysed by argininosuccinate synthase: THTE_2541.
* N-(L-Arginino)succinate => Fumarate. N-(L-Arginino)succinate <=> Fumarate + L-Arginine (R01086, EC 4.3.2.1). Catalysed by argininosuccinate lyase: THTE_1299.
